Pathway: Lipoic acid metabolism - Moraxella haemolytica
KEGG pathway mhac00785
Organism: Moraxella haemolytica (Prokaryotes > Bacteria > other Gammaproteobacteria > Moraxella)
Projected from a reference pathway through KEGG orthologs, so not all of it need apply to this organism.
Class: Metabolism > Metabolism of cofactors and vitamins

## Pyruvate oxidation, pyruvate => acetyl-CoA (module M00307, complete in this genome)
(1) Pyruvate + Thiamin diphosphate => 2-(alpha-Hydroxyethyl)thiamine diphosphate. Pyruvate + Thiamin diphosphate <=> 2-(alpha-Hydroxyethyl)thiamine diphosphate + CO2 (R00014, EC 1.2.4.1). Catalysed by pyruvate dehydrogenase E1 component: aceE (LU276_04855).
(2) 2-(alpha-Hydroxyethyl)thiamine diphosphate + Enzyme N6-(lipoyl)lysine <=> [Dihydrolipoyllysine-residue acetyltransferase] S-acetyldihydrolipoyllysine + Thiamin diphosphate (R03270, EC 1.2.4.1). Catalysed by pyruvate dehydrogenase E1 component: aceE.
(3) [Dihydrolipoyllysine-residue acetyltransferase] S-acetyldihydrolipoyllysine => Acetyl-CoA + Enzyme N6-(dihydrolipoyl)lysine. Acetyl-CoA + Enzyme N6-(dihydrolipoyl)lysine <=> CoA + [Dihydrolipoyllysine-residue acetyltransferase] S-acetyldihydrolipoyllysine (R02569, EC 2.3.1.12). Catalysed by pyruvate dehydrogenase E2 component (dihydrolipoyllysine-residue acetyltransferase): LU276_04850.
- Alternative to steps 1-3: Pyruvate => Acetyl-CoA. Pyruvate + CoA + NAD+ <=> Acetyl-CoA + CO2 + NADH + H+ (R00209, EC 1.2.1.104). Catalysed by pyruvate dehydrogenase E1 component: aceE; dihydrolipoyl dehydrogenase: lpdA (LU276_00325); pyruvate dehydrogenase E2 component (dihydrolipoyllysine-residue acetyltransferase): LU276_04850.
(4) Enzyme N6-(dihydrolipoyl)lysine <=> Enzyme N6-(lipoyl)lysine. Enzyme N6-(dihydrolipoyl)lysine + NAD+ <=> Enzyme N6-(lipoyl)lysine + NADH + H+ (R07618, EC 1.8.1.4). Catalysed by dihydrolipoyl dehydrogenase: lpdA.

## Lipoic acid biosynthesis, plants and bacteria, octanoyl-ACP => dihydrolipoyl-E2/H (module M00881, complete in this genome)
(1) Octanoyl-[acp] => [Lipoyl-carrier protein E2]-N6-octanoyl-L-lysine. Octanoyl-[acp] + Lipoyl-carrier protein E2 <=> [Lipoyl-carrier protein E2]-N6-octanoyl-L-lysine + Acyl-carrier protein (R12427, EC 2.3.1.181). Catalysed by lipoyl(octanoyl) transferase: lipB (LU276_05575).
(2) [Lipoyl-carrier protein E2]-N6-octanoyl-L-lysine => Enzyme N6-(dihydrolipoyl)lysine. [Lipoyl-carrier protein E2]-N6-octanoyl-L-lysine + [Fe-S] cluster scaffold protein carrying a [4Fe-4S]2+ cluster + 2 S-Adenosyl-L-methionine + 2 Reduced [2Fe-2S] ferredoxin + 8 H+ <=> Enzyme N6-(dihydrolipoyl)lysine + [Fe-S] cluster scaffold protein + 2 Hydrogen sulfide + 4 Fe2+ + 2 L-Methionine + 2 5'-Deoxyadenosine + 2 Oxidized [2Fe-2S] ferredoxin (R12423, EC 2.8.1.8). Catalysed by lipoyl synthase: lipA (LU276_07435).
(3) From the substrate of step 1: Octanoyl-[acp] => [Glycine cleavage system H]-N6-octanoyl-L-lysine. Octanoyl-[acp] + Glycine cleavage system H <=> [Glycine cleavage system H]-N6-octanoyl-L-lysine + Acyl-carrier protein (R12428, EC 2.3.1.181). Catalysed by lipoyl(octanoyl) transferase: lipB.
(4) [Glycine cleavage system H]-N6-octanoyl-L-lysine => Dihydrolipoylprotein. [Glycine cleavage system H]-N6-octanoyl-L-lysine + [Fe-S] cluster scaffold protein carrying a [4Fe-4S]2+ cluster + 2 S-Adenosyl-L-methionine + 2 Reduced [2Fe-2S] ferredoxin + 8 H+ <=> Dihydrolipoylprotein + [Fe-S] cluster scaffold protein + 2 Hydrogen sulfide + 4 Fe2+ + 2 L-Methionine + 2 5'-Deoxyadenosine + 2 Oxidized [2Fe-2S] ferredoxin (R12424, EC 2.8.1.8). Catalysed by lipoyl synthase: lipA.

## Glycine cleavage system (module M00621, complete in this genome)
(1) Glycine + Lipoylprotein <=> [Protein]-S8-aminomethyldihydrolipoyllysine + CO2 (R03425, EC 1.4.4.2). Catalysed by glycine cleavage system P protein (glycine dehydrogenase): gcvP (LU276_03370).
(2) [Protein]-S8-aminomethyldihydrolipoyllysine + Tetrahydrofolate <=> Dihydrolipoylprotein + 5,10-Methylenetetrahydrofolate + Ammonia (R04125, EC 2.1.2.10). Catalysed by glycine cleavage system T protein (aminomethyltransferase): gcvT (LU276_03385).
(3) Dihydrolipoylprotein <=> Lipoylprotein. Dihydrolipoylprotein + NAD+ <=> Lipoylprotein + NADH + H+ (R03815, EC 1.8.1.4). Catalysed by dihydrolipoyl dehydrogenase: lpdA.
(4) From the substrate of step 2: Glycine + Tetrahydrofolate => Ammonia + 5,10-Methylenetetrahydrofolate. Glycine + Tetrahydrofolate + NAD+ <=> 5,10-Methylenetetrahydrofolate + Ammonia + CO2 + NADH + H+ (R01221, EC 1.4.1.27). Catalysed by glycine cleavage system P protein (glycine dehydrogenase): gcvP; dihydrolipoyl dehydrogenase: lpdA; glycine cleavage system T protein (aminomethyltransferase): gcvT; glycine cleavage system H protein: gcvH (LU276_03375).

## Further reactions
- 2-Oxoglutarate + Thiamin diphosphate => 3-Carboxy-1-hydroxypropyl-ThPP. 2-Oxoglutarate + Thiamin diphosphate <=> 3-Carboxy-1-hydroxypropyl-ThPP + CO2 (R00621, EC 1.2.4.2). Catalysed by 2-oxoglutarate dehydrogenase E1 component: LU276_00315.
- 3-Carboxy-1-hydroxypropyl-ThPP + Enzyme N6-(lipoyl)lysine <=> [Dihydrolipoyllysine-residue succinyltransferase] S-succinyldihydrolipoyllysine + Thiamin diphosphate (R03316, EC 1.2.4.2). Catalysed by 2-oxoglutarate dehydrogenase E1 component: LU276_00315.
- [Dihydrolipoyllysine-residue succinyltransferase] S-glutaryldihydrolipoyllysine => Enzyme N6-(dihydrolipoyl)lysine + Glutaryl-CoA. Glutaryl-CoA + Enzyme N6-(dihydrolipoyl)lysine <=> CoA + [Dihydrolipoyllysine-residue succinyltransferase] S-glutaryldihydrolipoyllysine (R02571, EC 2.3.1.61). Catalysed by 2-oxoglutarate dehydrogenase E2 component (dihydrolipoamide succinyltransferase): odhB (LU276_00320).
- [Dihydrolipoyllysine-residue succinyltransferase] S-succinyldihydrolipoyllysine => Succinyl-CoA + Enzyme N6-(dihydrolipoyl)lysine. Succinyl-CoA + Enzyme N6-(dihydrolipoyl)lysine <=> CoA + [Dihydrolipoyllysine-residue succinyltransferase] S-succinyldihydrolipoyllysine (R02570, EC 2.3.1.61). Catalysed by 2-oxoglutarate dehydrogenase E2 component (dihydrolipoamide succinyltransferase): odhB.

## Modules complete in this genome
- Glycine cleavage system (M00621)
- Pyruvate oxidation, pyruvate => acetyl-CoA (M00307)
- Lipoic acid biosynthesis, plants and bacteria, octanoyl-ACP => dihydrolipoyl-E2/H (M00881)
